Organism: Canis lupus dingo. Proteins placed by automatic annotation (unreviewed entries).

Member: 3-hydroxyisobutyrate dehydrogenase (EC 1.1.1.31). Genes: HIBADH (A0A8C0JQ72), LOC112646848 (A0A8C0JX14)
  3-hydroxy-2-methylpropanoate + NAD(+) = 2-methyl-3-oxopropanoate + NADH + H(+) [RHEA:17681]
Member: 3-hydroxyisobutyryl-CoA hydrolase (EC 3.1.2.4). Genes: HIBCH (A0A8C0JYR8)
  3-hydroxy-2-methylpropanoyl-CoA + H2O = 3-hydroxy-2-methylpropanoate + CoA + H(+) [RHEA:20888]

Pathway: L-valine degradation (amino-acid degradation) in Canis lupus dingo.
